Coenzyme metabolism > FMN/FAD biosynthesis > FAD pyrophosphatase
Trochodendron aralioides, MapMan bin assignment (PLAZA 5.0)

Identifier: 7.10.12
Parent bin: Coenzyme metabolism > FMN/FAD biosynthesis

Genes assigned to this bin (1):
- TAR623G0918
